Organism: Pseudooceanicola atlanticus. Proteins placed by automatic annotation (unreviewed entries).

Member: apolipoprotein N-acyltransferase (EC 2.3.1.269). Genes: lnt (ATO9_23445, A0A0A0E662), lnt (ATO9_23085, A0A0A0E6D3)
  N-terminal S-1,2-diacyl-sn-glyceryl-L-cysteinyl-[lipoprotein] + a glycerophospholipid = N-acyl-S-1,2-diacyl-sn-glyceryl-L-cysteinyl-[lipoprotein] + a 2-acyl-sn-glycero-3-phospholipid + H(+) [RHEA:48228]

Pathway: lipoprotein biosynthesis (N-acyl transfer) (protein modification) in Pseudooceanicola atlanticus.
